One subsystem of EMBL GEMs Paeniglutamicibacter gangotriensis Lz1y, a genome-scale metabolic model of Paeniglutamicibacter gangotriensis Lz1y: 7 reactions and 4 genes.
The model file names no subsystems; reactions are grouped by the subsystem or pathway that their identifiers have in BiGG, VMH, KEGG or MetaCyc, so a group may be only a fragment of its pathway.

1. Benzoylsuccinyl-CoA thiolase
   CoA + 4 H+ + O-Succinylbenzoyl-CoA <-> Succinyl-CoA + Benzoyl-CoA  (cytosol)

2. Succinyl:4-hydroxybenzoate CoA transferase
   4-Hydroxybenzoate + Succinyl-CoA <-> Succinate + 4 hydroxybenoyl CoA  (cytosol)

3. Benzyl alcohol dehydrogenase, EC 1.1.1.90
   NAD+ + Benzyl alcohol <-> H+ + NADH + Benzaldehyde  (cytosol)
   Genes: WP_007269698.1

4. Benzaldehyde dehydrogenase, EC 1.2.1.29
   H2O + NAD+ + Benzaldehyde -> 2 H+ + NADH + Benzoate  (cytosol)
   Genes: WP_007269543.1 or WP_007270329.1

5. Benzoate CoA ligase, EC 6.2.1.25
   ATP + CoA + 4 H+ + Benzoate -> AMP + Diphosphate + Benzoyl-CoA  (cytosol)
   Genes: WP_007271163.1

6. VNDH 2, EC 1.2.1.64
   H2O + NAD+ + 4-Hydroxybenzaldehyde -> 4-Hydroxybenzoate + 2 H+ + NADH  (cytosol)
   Genes: WP_007270329.1

7. 4-hydroxybenzoate--coenzyme A ligase, EC 6.2.1.27
   4-Hydroxybenzoate + ATP + CoA -> AMP + Diphosphate + 4 hydroxybenoyl CoA  (cytosol)
   Genes: WP_007271163.1

Genes: WP_007271163.1, WP_007269698.1, WP_007269543.1, WP_007270329.1

Subsystem: Aromatic Compound degradation